Organism: Lactuca sativa

Inferred computationally, by protein orthology, from the curated rice pathway; names of forms and residue numbers follow that pathway's proteins.

Steps (the source gives no order):

(1) Expression of ARF1
Outputs: Homologues of ARF1
Location: nucleoplasm
Where:
  Homologues of ARF1 = any of gene-LSAT_6X84121, gene-LSAT_3X11900, gene-LSAT_6X9480

(2) Expression of MKK4
Outputs: Homologues of MKK4
Location: nucleoplasm
Where:
  Homologues of MKK4 = any of gene-LSAT_1X39740, gene-LSAT_5X137560, gene-LSAT_1X39620, gene-LSAT_4X89300

(3) Expression of MKK5
Outputs: Homologues of MKK5
Location: mitochondrial matrix
Where:
  Homologues of MKK5 = any of gene-LSAT_1X39740, gene-LSAT_5X137560, gene-LSAT_1X39620, gene-LSAT_4X89300

(4) Expression of MPK3
Outputs: Homologues of MPK3
Location: nucleoplasm
Where:
  Homologues of MPK3 = any of gene-LSAT_8X76860, gene-LSAT_9X20480

(5) Expression of MPK6
Outputs: gene-LSAT_1X74260
Location: nucleoplasm
Activated by: IAA
Where:
  IAA = indole-3-acetic acid

Participating genes (10): gene-LSAT_1X39620, gene-LSAT_1X39740, gene-LSAT_1X74260, gene-LSAT_3X11900, gene-LSAT_4X89300, gene-LSAT_5X137560, gene-LSAT_6X84121, gene-LSAT_6X9480, gene-LSAT_8X76860, gene-LSAT_9X20480

Pathway: Root elongation
Plant Reactome R-LSA-9675508

Part of: Root structure development